# A0A172LSQ3
Organism: Zea mays

Ligands in cell-cell communication lists:
A0A3L6EH89: listed by PlantPhoneDB; from orthologs
B6TNR1: listed by PlantPhoneDB; from orthologs
C0PJ37: listed by PlantPhoneDB; from orthologs